Organism: Rattus norvegicus (translated from human by orthology)
Evidence: text mining, prediction, high-throughput screens or automatic expansion of pathway diagrams; not curated as such by hand

Text-mined or predicted regulation:
- [this gene product] induces transcription of [this gene product] [ExTRI; PMID 10464209, 17905980, 23980109]
- Transcription factors without a cited paper, each regulates transcription of [this gene product]: A0A8I5ZMQ8 [ARACNe-GTEx, PAZAR, DoRothEA confidence D]; A0A8I5ZPH2, A6KIC0, Mbd1, Setdb1, Tgif2, Usf2, Zhx2 [ReMap, DoRothEA confidence D]; A6HRJ3, Sp4 [ARACNe-GTEx, ReMap, DoRothEA confidence C]; E2f4, Ets1, Foxa1, Gata2, Hnf4a, Prdm14 [PAZAR, DoRothEA confidence D]; E2f6, Max [ENCODE-proximal]; Mitf [PAZAR, ReMap, DoRothEA confidence B]

Target: Mga
Identifier: A0A8I6AGZ4